EMBL GEMs Nakamurella multipartita DSM 44233: Pyruvate metabolism
Organism: Nakamurella multipartita DSM 44233
13 reactions and 20 genes.
The model file names no subsystems; reactions are grouped by the subsystem or pathway that their identifiers have in BiGG, VMH, KEGG or MetaCyc, so a group may be only a fragment of its pathway.

reaction | equation | compartment | EC | gene rule | PMID
Acetate kinase | Acetate + ATP <-> Acetyl phosphate + ADP | cytosol | 2.7.2.15 | WP_015745912.1 | -
Phosphotransacetylase | Acetyl-CoA + Phosphate <-> Acetyl phosphate + CoA | cytosol | 2.3.1.8 | WP_015745911.1 | -
Acetyl-CoA synthetase | Acetate + ATP + CoA -> Acetyl-CoA + AMP + Diphosphate | cytosol | 6.2.1.1 | WP_012814209.1 or WP_015746056.1 or WP_015747300.1 | -
Acetaldehyde dehydrogenase (acetylating) | Acetaldehyde + CoA + NAD+ <-> Acetyl-CoA + H+ + NADH | cytosol | 1.2.1.10 | WP_015747610.1 or WP_015748409.1 or WP_015749197.1 | -
Acetaldehyde dehydrogenase | Acetyl-CoA + 2 H+ + 2 NADH -> CoA + Ethanol + 2 NAD+ | cytosol | - | WP_015747610.1 or WP_015748409.1 | -
Alcohol dehydrogenase (ethanol) | Ethanol + NAD+ <-> Acetaldehyde + H+ + NADH | cytosol | 1.1.1.71 | WP_015745829.1 or WP_015745871.1 or WP_015746097.1 or WP_015746107.1 or WP_015747097.1 or WP_015747610.1 or WP_015748409.1 | -
Alcohol dehydrogenase  reverse rxn  acetaldehyde   ethanol | Acetaldehyde + H+ + NADH -> Ethanol + NAD+ | cytosol | 1.1.1.71 | WP_015745829.1 or WP_015745871.1 or WP_015747610.1 | -
Aldose reductase (acetol) | Acetol + H+ + NADPH -> (S)-Propane-1,2-diol + NADP+ | cytosol | - | - | -
L LACD | L-Lactate + 2 Ferricytochrome c -> Pyruvate + 2 Ferrocytochrome c C42H53FeN8O6S2 | cytosol | - | WP_015746106.1 | -
Pyruvate formate lyase | CoA + Pyruvate -> Acetyl-CoA + Formate | cytosol | 2.3.1.54 | WP_015748406.1 or (WP_015748405.1 and WP_015748406.1) | -
Pyruvate flavodoxin oxidoreductase | CoA + H+ + Pyruvate + Flavodoxin (oxidized) - obsolete -> Acetyl-CoA + CO2 + Flavodoxin (reduced) - obsolete | cytosol | 1.2.7.-, 1.2.7.1 | WP_015749368.1 and WP_015749503.1 | -
Pyruvate Oxidase (2) | H+ + H2O + 1.5 O2 + Phosphate + Pyruvate -> Acetyl phosphate + CO2 + 2 Hydrogen peroxide | cytosol | - | WP_015747266.1 | -
Oxaloacetate decarboxylase | H+ + Oxaloacetate -> CO2 + Pyruvate | cytosol | 4.1.1.3 | WP_015749405.1 | -

Genes: WP_015747610.1, WP_015748409.1, WP_015749197.1, WP_015745912.1, WP_012814209.1, WP_015746056.1, WP_015747300.1, WP_015745829.1, WP_015745871.1, WP_015746097.1, WP_015746107.1, WP_015747097.1, WP_015746106.1, WP_015749405.1, WP_015748406.1, WP_015748405.1, WP_015749368.1, WP_015749503.1, WP_015747266.1, WP_015745911.1